# Valine, leucine and isoleucine biosynthesis - Basilea psittacipulmonis
KEGG pathway bpsi00290
Organism: Basilea psittacipulmonis (Prokaryotes > Bacteria > Betaproteobacteria > Basilea)
The steps and any description are KEGG's general ones. This genome's genes are matched to them by orthology.
Class: Metabolism > Amino acid metabolism

## Leucine biosynthesis, 2-oxoisovalerate => 2-oxoisocaproate (module M00432, complete in this genome)
1) 3-Methyl-2-oxobutanoic acid + Acetyl-CoA => alpha-Isopropylmalate. alpha-Isopropylmalate + CoA <=> Acetyl-CoA + 3-Methyl-2-oxobutanoic acid + H2O (R01213, EC 2.3.3.13). Catalysed by 2-isopropylmalate synthase: IX83_00660.
2) alpha-Isopropylmalate <=> (2R,3S)-3-Isopropylmalate. alpha-Isopropylmalate <=> 2-Isopropylmaleate + H2O (R03968, EC 4.2.1.33). Catalysed by 3-isopropylmalate/(R)-2-methylmalate dehydratase large subunit: IX83_05785; 3-isopropylmalate/(R)-2-methylmalate dehydratase small subunit: IX83_05780. Then: (2R,3S)-3-Isopropylmalate <=> 2-Isopropylmaleate + H2O (R04001, EC 4.2.1.33). Catalysed by 3-isopropylmalate/(R)-2-methylmalate dehydratase large subunit: IX83_05785; 3-isopropylmalate/(R)-2-methylmalate dehydratase small subunit: IX83_05780.
3) (2R,3S)-3-Isopropylmalate => 4-Methyl-2-oxopentanoate. (2R,3S)-3-Isopropylmalate + NAD+ <=> (2S)-2-Isopropyl-3-oxosuccinate + NADH + H+ (R04426, EC 1.1.1.85). Catalysed by 3-isopropylmalate dehydrogenase: IX83_05775. Then: 4-Methyl-2-oxopentanoate + CO2 <=> (2S)-2-Isopropyl-3-oxosuccinate (R01652). Non-enzymatic.

## Valine/isoleucine biosynthesis, pyruvate => valine / 2-oxobutanoate => isoleucine (module M00019, partly present)
1) Pyruvate => (S)-2-Acetolactate. (S)-2-Acetolactate + CO2 <=> 2 Pyruvate (R00226, EC 2.2.1.6). Catalysed by acetolactate synthase I/II/III large subunit: IX83_07540; acetolactate synthase I/III small subunit: IX83_07535.
2) (S)-2-Acetolactate <=> 3-Hydroxy-3-methyl-2-oxobutanoic acid (R05071, EC 1.1.1.86). Catalysed by ketol-acid reductoisomerase: IX83_07530.
3) 3-Hydroxy-3-methyl-2-oxobutanoic acid <=> (R)-2,3-Dihydroxy-3-methylbutanoate. (R)-2,3-Dihydroxy-3-methylbutanoate + NADP+ <=> 3-Hydroxy-3-methyl-2-oxobutanoic acid + NADPH + H+ (R04440, EC 1.1.1.86). Catalysed by ketol-acid reductoisomerase: IX83_07530.
Alternative to steps 2-3: (S)-2-Acetolactate => (R)-2,3-Dihydroxy-3-methylbutanoate. (R)-2,3-Dihydroxy-3-methylbutanoate + NADP+ <=> (S)-2-Acetolactate + NADPH + H+ (R04439, EC 1.1.1.86). Catalysed by ketol-acid reductoisomerase: IX83_07530.
4) (R)-2,3-Dihydroxy-3-methylbutanoate => 3-Methyl-2-oxobutanoic acid. (R)-2,3-Dihydroxy-3-methylbutanoate <=> 3-Methyl-2-oxobutanoic acid + H2O (R04441, EC 4.2.1.9). Catalysed by dihydroxy-acid dehydratase: IX83_02120.
5) 3-Methyl-2-oxobutanoic acid => L-Valine. Reaction R01214. No gene is listed for this step.
6) New starting compound: 2-Oxobutanoate => (S)-2-Aceto-2-hydroxybutanoate. Pyruvate + 2-Oxobutanoate <=> (S)-2-Aceto-2-hydroxybutanoate + CO2 (R08648, EC 2.2.1.6). Catalysed by acetolactate synthase I/II/III large subunit: IX83_07540; acetolactate synthase I/III small subunit: IX83_07535.
7) (S)-2-Aceto-2-hydroxybutanoate <=> (R)-3-Hydroxy-3-methyl-2-oxopentanoate (R05069, EC 1.1.1.86). Catalysed by ketol-acid reductoisomerase: IX83_07530.
8) (R)-3-Hydroxy-3-methyl-2-oxopentanoate <=> (R)-2,3-Dihydroxy-3-methylpentanoate. (R)-2,3-Dihydroxy-3-methylpentanoate + NADP+ <=> (R)-3-Hydroxy-3-methyl-2-oxopentanoate + NADPH + H+ (R05068, EC 1.1.1.86). Catalysed by ketol-acid reductoisomerase: IX83_07530.
9) (R)-2,3-Dihydroxy-3-methylpentanoate => (S)-3-Methyl-2-oxopentanoic acid. (R)-2,3-Dihydroxy-3-methylpentanoate <=> (S)-3-Methyl-2-oxopentanoic acid + H2O (R05070, EC 4.2.1.9). Catalysed by dihydroxy-acid dehydratase: IX83_02120.
10) (S)-3-Methyl-2-oxopentanoic acid => L-Isoleucine. Reaction R02199. No gene is listed for this step.

## Isoleucine biosynthesis, pyruvate => 2-oxobutanoate (module M00535, partly present)
1) Pyruvate => (R)-2-Methylmalate. Reaction R07399. No gene is listed for this step.
2) (R)-2-Methylmalate => 2-Methylmaleate. (R)-2-Methylmalate <=> 2-Methylmaleate + H2O (R03896, EC 4.2.1.35). Catalysed by 3-isopropylmalate/(R)-2-methylmalate dehydratase large subunit: IX83_05785; 3-isopropylmalate/(R)-2-methylmalate dehydratase small subunit: IX83_05780.
3) 2-Methylmaleate => D-erythro-3-Methylmalate. 2-Methylmaleate + H2O <=> D-erythro-3-Methylmalate (R03898, EC 4.2.1.35). Catalysed by 3-isopropylmalate/(R)-2-methylmalate dehydratase large subunit: IX83_05785; 3-isopropylmalate/(R)-2-methylmalate dehydratase small subunit: IX83_05780.
4) D-erythro-3-Methylmalate => 2-Oxobutanoate. 2-Oxobutanoate + CO2 + NADH + H+ <=> D-erythro-3-Methylmalate + NAD+ (R00994, EC 1.1.1.85). Catalysed by 3-isopropylmalate dehydrogenase: IX83_05775.

## Further reactions
L-Threonine => 2-Oxobutanoate. L-Threonine <=> 2-Oxobutanoate + Ammonia (R00996, EC 4.3.1.19). Catalysed by threonine dehydratase: IX83_01260.

## Modules complete in this genome
Leucine biosynthesis, 2-oxoisovalerate => 2-oxoisocaproate (M00432)
